PpGpp biosynthesis in Clavibacter tessellarius

Class: Purine metabolism. Proteins placed by automatic annotation (unreviewed entries).

Sub-pathway: ppGpp from GTP
Step 1 of 2: GTP diphosphokinase (EC 2.7.6.5). Genes: B5P24_11425 (A0A225CAL1)
  GTP + ATP = guanosine 3'-diphosphate 5'-triphosphate + AMP [RHEA:22088]
